Phenylalanine, tyrosine and tryptophan biosynthesis in unclassified Christensenellaceae-Catabacteriaceae (metagenomic species pangenome msp_0354)
Subsystem of Gut microbiome atlas model msp_0354, a genome-scale metabolic model of unclassified Christensenellaceae-Catabacteriaceae (metagenomic species pangenome msp_0354). It holds 8 reactions.
The model file names no subsystems; reactions are grouped by the subsystem or pathway that their identifiers have in BiGG, VMH, KEGG or MetaCyc, so a group may be only a fragment of its pathway.

1. Phosphoenolpyruvate:D-erythrose-4-phosphate, EC 2.5.1.54, 4.1.2.15
   H2O + Phosphoenolpyruvate + D-Erythrose4-phosphate → Phosphate + H+ + DAHP  (cytosol)

2. 2-Dehydro-3-deoxy-D-arabino-heptonate 7-phosphate phosphate-lyase, EC 4.2.3.4, 4.6.1.3
   DAHP → Phosphate + H+ + 5-Dehydroquinate  (cytosol)

3. 3-Dehydroquinate hydro-lyase, EC 4.2.1.10
   5-Dehydroquinate → H2O + 3-Dehydroshikimate  (cytosol)

4. Shikimate:NADP+ 5-oxidoreductase, EC 1.1.1.25, 1.1.1.282
   NADP + Shikimate ⇌ NADPH + H+ + 3-Dehydroshikimate  (cytosol)

5. ATP:shikimate 3-phosphotransferase, EC 2.7.1.71
   ATP + Shikimate → ADP + 3-phosphoshikimate  (cytosol)

6. Phosphoenolpyruvate:3-phosphoshikimate, EC 2.5.1.19
   Phosphoenolpyruvate + 3-phosphoshikimate ⇌ Phosphate + H+ + 5-O--1-Carboxyvinyl-3-phosphoshikimate  (cytosol)

7. 5-O-(1-Carboxyvinyl)-3-phosphoshikimate phosphate-lyase, EC 4.2.3.5
   5-O--1-Carboxyvinyl-3-phosphoshikimate → Phosphate + H+ + Chorismate  (cytosol)

8. Chorismate pyruvatemutase, EC 5.4.99.5
   Chorismate → Prephenate  (cytosol)